uracil degradation I (reductive)

Organism: Zea mays CML322
Source: MaizeGDB_E2P2_CML322 E2P2 pathway table (computationally predicted pathway/genome database)

Reaction steps:
1. uracil + NADPH + H+ => 5,6-dihydrouracil + NADP+ (EC 1.3.1.2; 1.3.1.2-RXN)
   no enzyme is linked to this step in the database
2. H2O + 5,6-dihydrouracil => H+ + 3-ureidopropanoate (EC 3.5.2.2; DIHYDROPYRIMIDINASE-RXN)
   enzyme: dihydropyrimidinase, encoded by Zm00025ab155740, Zm00025ab264470, Zm00025ab288810, Zm00025ab390910, Zm00025ab425430
3. 3-ureidopropanoate + H2O + 2 H+ => β-alanine + ammonium + CO2 (EC 3.5.1.6; BETA-UREIDOPROPIONASE-RXN)
   enzyme: beta-ureidopropionase, encoded by Zm00025ab333790

Genes (6): Zm00025ab155740, Zm00025ab264470, Zm00025ab288810, Zm00025ab390910, Zm00025ab425430, Zm00025ab333790

Identifier: PWY-3982
Synonyms: β-alanine biosynthesis
Pathway class: β Alanine Biosynthesis; Uracil Degradation
Linked pathways: uracil -> pyrimidine deoxyribonucleosides degradation
Evidence in the reference record: computational

Summary (from the reference record of this pathway):
General Information: Pyrimidines can be catabolized through three different pathways. The best characterized is the reductive pathway (this pathway and thymine degradation(reductive)) in which pyrimidines are reduced toβ-amino acids, CO2 and ammonia. The pathway is found in mammals, microorganisms and plants [PMID 13428755, 13416173, 8650301]. The oxidative pathway is only found in a few bacterial species and has not been characterized nearly as well. In it uracil is converted to urea and malonate via barbiturate [PMID 12981104, 14955523]. A third pathway has recently been discovered in E. coli and other bacteria, but has not been characterized yet [PMID 16540542]. β-alanine is a central component of (R)-pantothenate and γ-butyrobetaine biosynthesis. In bacteria the synthesis of β-alanine occurs through the decarboxylation of L-aspartate. This route of biosynthesis however appears to be unique to prokaryotes and absent in eukaryotes. In several plants species as well as mammals β-alanine was shown to be derived from the degradation of uracil [PMID 8650301]. Radiotracer experiments in germinating grains of Triticum sativum and whole plants of Limonium latifolium showed that uracil can be efficiently converted to the β-alanine. Experiments in Arabidopsis plants indicate that pyrimidine degradation may play an important role in re-allocating nitrogen stored in pyrimidines to general nitrogen metabolism pathways under conditions of low nitrogen [PMID 19413687]. In Arabidopsis thaliana: In Arabidopsis thaliana, at least three different enzymes have been linked to this pathway based on mutant phenotypes. Mutant plants (pyd1, pyd2, and pyd3) have increased levels of uracil and decreased release of labeled CO2 from C14-labeled uracil [PMID 19413687]. Furthermore, pyd2 and pyd3 mutants cannot survive on uracil as their sole nitrogen source indicating that these two enzymes are required for uracil catabolism. pyd1 mutants can survive on uracil and have a higher fraction of labeled uracil metabolized than the other two mutants suggesting that another may catalyze the first reaction in the pathway or that an alternative route of uracil degradation that still includes the second and and third reactions shown in this pathway [PMID 19413687]. Transcripts of all three Arabidopsis genes associated with this pathway (PYD1, 2, and 3), are up-regulated by growth under low nitrogen conditions or in the presence of high levels of uracil [PMID 19413687]. Currently, very little is known about the sub-cellular compartmentation of this pathway. But, the finding that PYD1 localizes to the plastid, PYD2 to the secretory system, and PYD3 to the cytosol indicates that this degradation pathway may be associated with more than one organelle [PMID 19413687] and that various intermediates may need to be transported during the catabolic process.
